Glycine biosynthesis in Kocuria sediminis

Class: Amino-acid biosynthesis. Proteins placed by automatic annotation (unreviewed entries).

Sub-pathway: glycine from L-serine
Step 1 of 1: glycine hydroxymethyltransferase (EC 2.1.2.1). Genes: glyA (GMA12_05145, A0A6N8GHZ3), glyA (GMA12_14130, A0A6N8GPN9), glyA (GMA12_17610, A0A6N8GVH8)
  (6R)-5,10-methylene-5,6,7,8-tetrahydrofolate + glycine + H2O = (6S)-5,6,7,8-tetrahydrofolate + L-serine [RHEA:15481]
